Coenzyme A biosynthesis in Veillonella dispar ATCC 17748

Class: Cofactor biosynthesis. Proteins placed by automatic annotation (unreviewed entries).

Sub-pathway: CoA from (R)-pantothenate
Step 1 of 5: pantothenate kinase (EC 2.7.1.33). Genes: coaX (VEIDISOL_01524, C4FRI6)
  (R)-pantothenate + ATP = (R)-4'-phosphopantothenate + ADP + H(+) [RHEA:16373]
Step 3 of 5: phosphopantothenoylcysteine decarboxylase (EC 4.1.1.36); phosphopantothenate--cysteine ligase (CTP) (EC 6.3.2.5). Genes: coaBC (VEIDISOL_01246, C4FR28)
  N-[(R)-4-phosphopantothenoyl]-L-cysteine + H(+) = (R)-4'-phosphopantetheine + CO2 [RHEA:16793]
  (R)-4'-phosphopantothenate + L-cysteine + CTP = N-[(R)-4-phosphopantothenoyl]-L-cysteine + CMP + diphosphate + H(+) [RHEA:19397]
Step 4 of 5: pantetheine-phosphate adenylyltransferase (EC 2.7.7.3). Genes: coaD (VEIDISOL_01253, C4FR35)
  (R)-4'-phosphopantetheine + ATP + H(+) = 3'-dephospho-CoA + diphosphate [RHEA:19801]
Step 5 of 5: dephospho-CoA kinase (EC 2.7.1.24). Genes: coaE (VEIDISOL_01315, C4FR92)
  3'-dephospho-CoA + ATP = ADP + CoA + H(+) [RHEA:18245]
